A KEGG organism pathway
Organism: Clostridium thermosuccinogenes (Prokaryotes > Bacteria > Clostridia > Clostridium)
The steps and any description are KEGG's general ones. This genome's genes are matched to them by orthology.

Reactions
Phosphatidate => CDP-diacylglycerol. CTP + Phosphatidate <=> Diphosphate + CDP-diacylglycerol (R01799, EC 2.7.7.41). Catalysed by phosphatidate cytidylyltransferase: CDO33_05930.
1,2-Diacyl-sn-glycerol => Phosphatidate. ATP + 1,2-Diacyl-sn-glycerol <=> ADP + Phosphatidate (R02240, EC 2.7.1.107). Catalysed by diacylglycerol kinase (ATP): CDO33_08045.
Phosphatidylcholine => Choline phosphate + 1,2-Diacyl-sn-glycerol. Phosphatidylcholine + H2O <=> 1,2-Diacyl-sn-glycerol + Choline phosphate (R01312, EC 3.1.4.3). Catalysed by phospholipase C: CDO33_09560.
sn-Glycero-3-phosphocholine => sn-Glycerol 3-phosphate + Choline. sn-Glycero-3-phosphocholine + H2O <=> Choline + sn-Glycerol 3-phosphate (R01030, EC 3.1.4.46). Catalysed by glycerophosphoryl diester phosphodiesterase: CDO33_14220.
sn-Glycerol 3-phosphate <=> Glycerone phosphate. sn-Glycerol 3-phosphate + NAD+ <=> Glycerone phosphate + NADH + H+ (R00842, EC 1.1.1.94). Catalysed by glycerol-3-phosphate dehydrogenase (NAD(P)+): CDO33_05670.
1-Acyl-sn-glycerol 3-phosphate => Phosphatidate. Phosphatidate + CoA <=> 1-Acyl-sn-glycerol 3-phosphate + Acyl-CoA (R02241, EC 2.3.1.51). Catalysed by 1-acyl-sn-glycerol-3-phosphate acyltransferase: CDO33_07260.
Glycerone phosphate => sn-Glycerol 1-phosphate. sn-Glycerol 1-phosphate + NAD+ <=> Glycerone phosphate + NADH + H+ (R05679, EC 1.1.1.261). Catalysed by glycerol-1-phosphate dehydrogenase [NAD(P)+]: CDO33_14945.
Glycerone phosphate => sn-Glycerol 1-phosphate. sn-Glycerol 1-phosphate + NADP+ <=> Glycerone phosphate + NADPH + H+ (R05680, EC 1.1.1.261). Catalysed by glycerol-1-phosphate dehydrogenase [NAD(P)+]: CDO33_14945.
sn-Glycerol 3-phosphate <=> Glycerone phosphate. sn-Glycerol 3-phosphate + NADP+ <=> Glycerone phosphate + NADPH + H+ (R00844, EC 1.1.1.94). Catalysed by glycerol-3-phosphate dehydrogenase (NAD(P)+): CDO33_05670.
sn-Glycerol 3-phosphate <=> Glycerone phosphate. sn-Glycerol 3-phosphate + FAD <=> Glycerone phosphate + FADH2 (R00848, EC 1.1.5.3). Catalysed by glycerol-3-phosphate dehydrogenase: CDO33_16135.
sn-Glycerol 3-phosphate => 1-Acyl-sn-glycerol 3-phosphate. Acyl phosphate + sn-Glycerol 3-phosphate <=> 1-Acyl-sn-glycerol 3-phosphate + Orthophosphate (R12241, EC 2.3.1.275). Catalysed by acyl phosphate:glycerol-3-phosphate acyltransferase: CDO33_09500, plsY (CDO33_05665).
Phosphatidylethanolamine => Ethanolamine phosphate + 1,2-Diacyl-sn-glycerol. Phosphatidylethanolamine + H2O <=> 1,2-Diacyl-sn-glycerol + Ethanolamine phosphate (R02052, EC 3.1.4.3). Catalysed by phospholipase C: CDO33_09560.
sn-Glycero-3-phosphoethanolamine => Ethanolamine + sn-Glycerol 3-phosphate. sn-Glycero-3-phosphoethanolamine + H2O <=> Ethanolamine + sn-Glycerol 3-phosphate (R01470, EC 3.1.4.46). Catalysed by glycerophosphoryl diester phosphodiesterase: CDO33_14220.
CDP-diacylglycerol => Phosphatidylglycerophosphate. CDP-diacylglycerol + sn-Glycerol 3-phosphate <=> CMP + Phosphatidylglycerophosphate (R01801, EC 2.7.8.5). Catalysed by CDP-diacylglycerol---glycerol-3-phosphate 3-phosphatidyltransferase: pgsA (CDO33_08420).
Phosphatidylglycerol => 1,2-Diacyl-sn-glycerol + 1,2-Diacyl-sn-glycerol. Phosphatidylglycerol + H2O <=> 1,2-Diacyl-sn-glycerol + sn-Glycerol 3-phosphate (R02027, EC 3.1.4.3). Catalysed by phospholipase C: CDO33_09560.
CDP-diacylglycerol + Phosphatidylglycerol => Cardiolipin. Phosphatidylglycerol + CDP-diacylglycerol <=> Cardiolipin + CMP (R02030, EC 2.7.8.41). Catalysed by cardiolipin synthase (CMP-forming): pgsA (CDO33_05715).

Name of this pathway: Glycerophospholipid metabolism - Clostridium thermosuccinogenes
KEGG pathway cthd00564
Class: Metabolism > Lipid metabolism
